EMBL GEMs Nisaea denitrificans DSM 18348: Glyoxylate and dicarboxylate metabolism
Organism: Nisaea denitrificans DSM 18348
3 reactions and 5 genes.
The model file names no subsystems; reactions are grouped by the subsystem or pathway that their identifiers have in BiGG, VMH, KEGG or MetaCyc, so a group may be only a fragment of its pathway.

1. Glycolate oxidase (GLYCTO1), EC 1.1.3.15
   Glycolate + O2 -> Glyoxylate + Hydrogen peroxide  (cytosol)
   Genes: WP_028467148.1 and WP_028467149.1 and WP_028467150.1

2. Glyoxylate oxidase (GLXO1)
   Glyoxylate + H2O + Nicotinamide adenine dinucleotide -> 2 H+ + Nicotinamide adenine dinucleotide - reduced + Oxalate  (cytosol)
   Genes: WP_028464714.1

3. Glycine oxidase (GLYO1), EC 1.4.3.19, 1.4.3.3
   Glycine + H2O + O2 -> Glyoxylate + Hydrogen peroxide + Ammonium  (cytosol)
   Genes: WP_028464556.1